Pyrimidine salvage in Microvenator marinus V1718

Genome GCF_007993755.1 (Myxococcota); 7 of 11 orthologous groups present.

- Cdd, Cytidine deaminase (COG0295; EC 3.5.4.5): FRD01_RS18410 (WP_146962332.1, 139 aa)
  (1) cytidine + H2O + H(+) = uridine + NH4(+). (2) 2'-deoxycytidine + H2O + H(+) = 2'-deoxyuridine + NH4(+)
- SsnA, Cytosine deaminase (COG0402; EC 3.5.4.1): FRD01_RS06870 (WP_146958653.1, 535 aa), FRD01_RS15225 (WP_146961096.1, 397 aa), FRD01_RS16885 (WP_146961704.1, 448 aa)
  cytosine + H2O + H(+) = uracil + NH4(+)
- Upp, Uracil phosphoribosyltransferase (COG0035; EC 2.4.2.9): FRD01_RS20960 (WP_146962895.1, 209 aa)
  UMP + diphosphate = 5-phospho-alpha-D-ribose 1-diphosphate + uracil
- Udk, Uridine kinase (COG0572; EC 2.7.1.48): FRD01_RS06650 (WP_146958610.1, 208 aa)
  (1) uridine + ATP = UMP + ADP + H(+). (2) cytidine + ATP = CMP + ADP + H(+)
- DeoA, Thymidine phosphorylase (COG0213; EC 2.4.2.4): FRD01_RS13560 (WP_146960494.1, 432 aa)
  thymidine + phosphate = 2-deoxy-alpha-D-ribose 1-phosphate + thymine
- NrdA, Ribonucleotide reductase alpha subunit (COG0209; EC 1.17.4.1): FRD01_RS08545 (WP_146958975.1, 954 aa)
  a 2'-deoxyribonucleoside 5'-diphosphate + [thioredoxin]-disulfide + H2O = a ribonucleoside 5'-diphosphate + [thioredoxin]-dithiol
- Tdk, Thymidine kinase (COG1435; EC 2.7.1.21): FRD01_RS01720 (WP_146957056.1, 187 aa)
  thymidine + ATP = dTMP + ADP + H(+)
Not found in this genome: PyrR (COG2065), NrdB (COG0208), Udp (COG2820), URH1 (COG1957)
